Protein modification > phosphorylation > TKL protein kinase superfamily > MLK protein kinase families > protein kinase (MLK-I)
Lonicera japonica, MapMan bin assignment (PLAZA 5.0)

Identifier: 18.4.1.31.1
Parent bin: Protein modification > phosphorylation > TKL protein kinase superfamily > MLK protein kinase families

Genes assigned to this bin (2):
- Lj2A171T61
- Lj9A592T70
